Organism: Maribacter algarum (ex Zhang et al. 2020). Proteins placed by automatic annotation (unreviewed entries).

Sub-pathway: L-glutamate from L-proline
Step 2 of 2: L-glutamate gamma-semialdehyde dehydrogenase (EC 1.2.1.88). Genes: pruA (FEE95_16145, A0A5S3PP06)
  L-glutamate 5-semialdehyde + NAD(+) + H2O = L-glutamate + NADH + 2 H(+) [RHEA:30235]

Pathway: L-proline degradation into L-glutamate (amino-acid degradation) in Maribacter algarum (ex Zhang et al. 2020).
